A KEGG organism pathway
Organism: Symphalangus syndactylus (siamang) (Eukaryotes > Animals > Mammals > Primates)
Derived from the reference map by orthology, which does not show that the pathway is active here.

[Reactions]
Sulfate <=> Adenylyl sulfate. ATP + Sulfate <=> Diphosphate + Adenylyl sulfate (R00529, EC 2.7.7.4). Catalysed by 3'-phosphoadenosine 5'-phosphosulfate synthase: PAPSS2 (129480488), PAPSS1 (129492021).
Adenylyl sulfate => 3'-Phosphoadenylyl sulfate. ATP + Adenylyl sulfate <=> ADP + 3'-Phosphoadenylyl sulfate (R00509, EC 2.7.1.25). Catalysed by 3'-phosphoadenosine 5'-phosphosulfate synthase: PAPSS2, PAPSS1.
3'-Phosphoadenylyl sulfate => Adenylyl sulfate. 3'-Phosphoadenylyl sulfate + H2O <=> Adenylyl sulfate + Orthophosphate (R00508, EC 3.1.3.7). Catalysed by 3'(2'), 5'-bisphosphate nucleotidase: BPNT1 (129458712); Golgi-resident PAP phosphatase: BPNT2 (129486435).
Sulfite => Sulfate. Sulfite + Oxygen + H2O <=> Sulfate + Hydrogen peroxide (R00533, EC 1.8.3.1). Catalysed by sulfite oxidase: SUOX (129466102).
Hydrogen sulfide => S-Sulfanylglutathione. Hydrogen sulfide + Glutathione + Quinone <=> S-Sulfanylglutathione + Hydroquinone (R11929, EC 1.8.5.8). Catalysed by eukaryotic sulfide quinone oxidoreductase: SQOR (129482731).
S-Sulfanylglutathione => Sulfite. S-Sulfanylglutathione + Oxygen + H2O <=> Glutathione + Sulfite (R08678, EC 1.13.11.18). Catalysed by sulfur dioxygenase: ETHE1 (129466182).
Methanethiol => Hydrogen sulfide. Methanethiol + Oxygen + H2O <=> Hydrogen sulfide + Formaldehyde + Hydrogen peroxide (R01851, EC 1.8.3.4). Catalysed by methanethiol oxidase: SELENBP1 (134734684).
Thiosulfate => Sulfite. Thiosulfate + Cyanide ion <=> Sulfite + Thiocyanate (R01931, EC 2.8.1.1). Catalysed by thiosulfate/3-mercaptopyruvate sulfurtransferase: MPST (129467967), TST (129468010).

This pathway is Sulfur metabolism - Symphalangus syndactylus (siamang).
KEGG pathway ssyn00920
Class: Metabolism > Energy metabolism
